MapMan bin: Lipid metabolism > glycerolipid biosynthesis > triacylglycerol > acyl-CoA:diacylglycerol acyltransferase activities
Species: Aquilegia oxysepala
Database: MapMan bin assignment (PLAZA 5.0)
Identifier: 5.2.3.1
Parent bin: Lipid metabolism > glycerolipid biosynthesis > triacylglycerol
Child terms with annotated genes: Lipid metabolism > glycerolipid biosynthesis > triacylglycerol > acyl-CoA:diacylglycerol acyltransferase activities > acyl-CoA:diacylglycerol acyltransferase (DGAT1) (1); Lipid metabolism > glycerolipid biosynthesis > triacylglycerol > acyl-CoA:diacylglycerol acyltransferase activities > acyl-CoA:diacylglycerol acyltransferase (DGAT2) (1); Lipid metabolism > glycerolipid biosynthesis > triacylglycerol > acyl-CoA:diacylglycerol acyltransferase activities > cytosolic acyl-CoA:diacylglycerol acyltransferase (DGAT3) (2)

Lipid metabolism > glycerolipid biosynthesis > triacylglycerol > acyl-CoA:diacylglycerol acyltransferase activities > acyl-CoA:diacylglycerol acyltransferase (DGAT1) (1):
Aqoxy7G01162

Lipid metabolism > glycerolipid biosynthesis > triacylglycerol > acyl-CoA:diacylglycerol acyltransferase activities > acyl-CoA:diacylglycerol acyltransferase (DGAT2) (1):
Aqoxy5G00953

Lipid metabolism > glycerolipid biosynthesis > triacylglycerol > acyl-CoA:diacylglycerol acyltransferase activities > cytosolic acyl-CoA:diacylglycerol acyltransferase (DGAT3) (2):
Aqoxy2G02493, Aqoxy2G02494
